mTOR signaling pathway - Ischnura elegans (blue-tailed damselfly)
KEGG pathway iel04150
Organism: Ischnura elegans (blue-tailed damselfly) (Eukaryotes > Animals > Insects > other Insecta)
Projected from a reference pathway through KEGG orthologs, so not all of it need apply to this organism.
Class: Environmental Information Processing > Signal transduction

The mammalian (mechanistic) target of rapamycin (mTOR) is a highly conserved serine/threonine protein kinase, which exists in two complexes termed mTOR complex 1 (mTORC1) and 2 (mTORC2). mTORC1 contains mTOR, Raptor, PRAS40, Deptor, mLST8, Tel2 and Tti1. mTORC1 is activated by the presence of growth factors, amino acids, energy status, stress and oxygen levels to regulate several biological processes, including lipid metabolism, autophagy, protein synthesis and ribosome biogenesis. On the other hand, mTORC2, which consists of mTOR, mSin1, Rictor, Protor, Deptor, mLST8, Tel2 and Tti1, responds to growth factors and controls cytoskeletal organization, metabolism and survival.

Interactions and regulation (reference wiring, genes placed by orthology):
mio group (mio, Nup44A, Wdr24, Wdr59, Sec13, LOC124160510) inhibits Iml1/Nprl2/Nprl3.
Iml1/Nprl2/Nprl3 inhibits RagA-B.
RagA-B binds RagC-D.
AMP activates AMPKalpha.
AMPKalpha activates the complex of gig + TBC1d7 by phosphorylation.
AMPKalpha inhibits mTor by phosphorylation.
The complex of gig + TBC1d7 inhibits Rheb.
Rheb activates mTor.
mTor binds Lst8, raptor and Tti1.
mTor activates CLIP-190, LOC124163861, Lpin and S6k by phosphorylation.
mTor inhibits Atg1 by phosphorylation.
S6k activates eIF4B and RpS6 by phosphorylation.
The complex of Lkb1 + Stlk + Mo25 activates AMPKalpha by phosphorylation.
LOC124166349 activates Lamtor1 group (Lamtor1, Lamtor2, Lamtor3, Lamtor4, Lamtor5).
Lamtor1 group activates the complex of RagA-B + RagC-D.
The complex of RagA-B + RagC-D activates mTor.
Vha55 group (Vha55, Vha44, Vha26, Vha13, VhaSFD, 124153895 [ATPeV1A], LOC124153645, 124154074 [ATPeV1F]) activates Lamtor1 group.
BHD activates the complex of RagA-B + RagC-D.
Skp2 inhibits RagA-B by ubiquitination.
wg group (wg, Wnt6, Wnt2, LOC124157882, LOC124169581, LOC124155231, LOC124160936, LOC124171089) activates the complex of fz/fz2 + arr.
The complex of fz/fz2 + arr activates dsh.
dsh inhibits sgg.
sgg activates the complex of gig + TBC1d7 by phosphorylation.
fz/fz2 binds arr.
LOC124171819 inhibits Phosphatidylinositol-3,4,5-trisphosphate by phosphorylation.
Phosphatidylinositol-3,4,5-trisphosphate activates Pdk1.
Pdk1 activates Akt by phosphorylation.
Akt activates IKKbeta.
Akt inhibits the complex of gig + TBC1d7 by phosphorylation.
IKKbeta activates mTor by phosphorylation.
mTor activates 124171823 [RHOA]/124160586 [RHOA] and Pkc53E by phosphorylation.
LOC124161974/LOC124162527 activates 124164938 [INSR].
124164938 [INSR] activates drk.
drk activates LOC124153989.
LOC124153989 activates Ras85D.
Ras85D activates Raf.
Raf activates Dsor1 by phosphorylation.
Dsor1 activates rl by phosphorylation.
rl activates LOC124168699 by phosphorylation.
rl inhibits the complex of gig + TBC1d7 by phosphorylation.
LOC124168699 inhibits the complex of gig + TBC1d7 by phosphorylation.
LOC124163861 inhibits 124164938 [INSR].
Pi3K92E/LOC124168964/LOC124170628 activates Phosphatidylinositol-3,4,5-trisphosphate.
Pi3K92E/LOC124168964/LOC124170628 activates mTor by phosphorylation.

Genes:
mnd (124155781): Y+L amino acid transporter 2 [K13780]
JhI-21 (124155785): large neutral amino acids transporter small subunit 1 isoform X1 [K13780]
gb (124160994): large neutral amino acids transporter small subunit 2 [K13780]
LOC124166349 (124166349): sodium-coupled neutral amino acid transporter 9-like [K14995]
124153895: V-type proton ATPase catalytic subunit A isoform X1 [K02145; EC 7.1.2.2]
Vha55 (124154137): V-type proton ATPase subunit B [K02147]
Vha44 (124157637): V-type proton ATPase subunit C [K02148]
LOC124153645 (124153645): V-type proton ATPase subunit D-like [K02149]
Vha26 (124171530): V-type proton ATPase subunit E [K02150]
124154074: V-type proton ATPase subunit F 1 [K02151]
Vha13 (124155358): V-type proton ATPase subunit G [K02152]
VhaSFD (124163270): V-type proton ATPase subunit H isoform X1 [K02144]
Lamtor1 (124162901): ragulator complex protein LAMTOR1 [K20397]
Lamtor2 (124161636): ragulator complex protein LAMTOR2 [K20398]
Lamtor3 (124167994): ragulator complex protein LAMTOR3-A [K04370]
Lamtor4 (124165486): ragulator complex protein LAMTOR4 homolog [K20399]
Lamtor5 (124166547): ragulator complex protein LAMTOR5 [K16344]
BHD (124172356): uncharacterized protein LOC124172356 isoform X1 [K09594]
RagA-B (124161238): ras-related GTP-binding protein A [K16185]
RagC-D (124153715): ras-related GTP-binding protein D [K16186]
mio (124158972): GATOR complex protein MIOS-B [K20407]
Nup44A (124162591): nucleoporin SEH1 [K14299]
Wdr24 (124158572): GATOR complex protein WDR24 [K20408]
Wdr59 (124156268): GATOR complex protein WDR59 isoform X1 [K20409]
LOC124160510 (124160510): protein SEC13 homolog [K14004]
Sec13 (124161011): protein SEC13 homolog [K14004]
Iml1 (124158600): GATOR complex protein Iml1 isoform X1 [K20404]
Nprl2 (124154676): GATOR complex protein NPRL2 [K20405]
Nprl3 (124155811): GATOR complex protein NPRL3 [K20406]
Skp2 (124159010): S-phase kinase-associated protein 2 [K03875]
raptor (124156453): regulatory-associated protein of mTOR [K07204]
mTor (124154638): serine/threonine-protein kinase mTOR [K07203; EC 2.7.11.1]
Lst8 (124169254): target of rapamycin complex subunit lst8 [K08266]
Tti1 (124158439): TELO2-interacting protein 1 homolog isoform X1 [K20403]
CLIP-190 (124158755): CAP-Gly domain-containing linker protein 1 isoform X1 [K10421]
LOC124163861 (124163861): growth factor receptor-bound protein 14-like [K20064]
Lpin (124153714): phosphatidate phosphatase LPIN3 isoform X1 [K15728; EC 3.1.3.4]
Atg1 (124158678): serine/threonine-protein kinase ULK2 isoform X1 [K08269; EC 2.7.11.1]
124160525: eukaryotic translation initiation factor 4E-like isoform X1 [K03259]
eIF4EHP (124163246): eukaryotic translation initiation factor 4E type 2 [K03259]
S6k (124158966): ribosomal protein S6 kinase beta-1 [K04688; EC 2.7.11.1]
eIF4B (124160390): eukaryotic translation initiation factor 4B-like [K03258]
RpS6 (124166833): 40S ribosomal protein S6 [K02991]
Stlk (124166105): STE20-related kinase adapter protein alpha [K08271]
Lkb1 (124157739): serine/threonine-protein kinase stk11 isoform X1 [K07298; EC 2.7.11.1]
Mo25 (124167551): protein Mo25 [K08272]
AMPKalpha (124171888): 5'-AMP-activated protein kinase catalytic subunit alpha-2 [K07198; EC 2.7.11.31]
gig (124156491): tuberin [K07207]
TBC1d7 (124170980): TBC1 domain family member 7 isoform X1 [K20396]
Rheb (124163309): GTP-binding protein Rheb homolog [K07208]
wg (124155233): protein Wnt-1-like [K03209]
LOC124157882 (124157882): protein Wnt-5b-like [K00444]
LOC124169581 (124169581): protein Wnt-1-like [K00444]
Wnt6 (124155232): protein Wnt-6-like [K00445]
Wnt2 (124157761): protein Wnt-7b [K00572]
LOC124155231 (124155231): protein Wnt-10a-like [K01357]
LOC124160936 (124160936): protein Wnt-11b-2-like [K01357]
LOC124171089 (124171089): protein Wnt-16-like [K01558]
fz (124169721): frizzled-2-like [K02432]
fz2 (124164254): frizzled-8 [K02375]
arr (124161936): low-density lipoprotein receptor-related protein 6 [K03068]
dsh (124157187): segment polarity protein dishevelled homolog DVL-3 isoform X1 [K02353]
sgg (124154448): glycogen synthase kinase-3 beta isoform X1 [K03083; EC 2.7.11.26]
LOC124161974 (124161974): LIRP-like [K04526]
LOC124162527 (124162527): LIRP-like [K04526]
124164938: insulin-like peptide receptor [K04527; EC 2.7.10.1]
drk (124171870): growth factor receptor-bound protein 2 [K04364]
LOC124153989 (124153989): protein son of sevenless-like [K03099]
Ras85D (124157982): GTPase HRas [K07827]
Raf (124171889): serine/threonine-protein kinase B-raf isoform X1 [K04365; EC 2.7.11.1]
Dsor1 (124166391): dual specificity mitogen-activated protein kinase kinase dSOR1 isoform X1 [K04368; EC 2.7.12.2]
rl (124159264): mitogen-activated protein kinase 1 [K04371; EC 2.7.11.24]
LOC124168699 (124168699): ribosomal protein S6 kinase 2 beta [K04373; EC 2.7.11.1]
LOC124168964 (124168964): phosphatidylinositol 3-kinase regulatory subunit gamma-like [K02649]
LOC124170628 (124170628): phosphatidylinositol 3-kinase regulatory subunit alpha-like [K02649]
Pi3K92E (124158722): phosphatidylinositol 4,5-bisphosphate 3-kinase catalytic subunit delta isoform [K00922; EC 2.7.1.153]
LOC124171819 (124171819): phosphatidylinositol 3,4,5-trisphosphate 3-phosphatase and dual-specificity protein phosphatase PTEN-like isoform X1 [K01110; EC 3.1.3.16, 3.1.3.48, 3.1.3.67]
Pdk1 (124166111): 3-phosphoinositide-dependent protein kinase 1 isoform X1 [K06276; EC 2.7.11.1]
Akt (124154662): RAC serine/threonine-protein kinase [K04456; EC 2.7.11.1]
IKKbeta (124160777): inhibitor of nuclear factor kappa-B kinase subunit alpha [K04467; EC 2.7.11.10]
Sin1 (124169277): stress-activated map kinase-interacting protein 1 [K20410]
LOC124162343 (124162343): proline-rich protein 5-like [K20411]
124171823: ras-like GTP-binding protein Rho1 isoform X1 [K04513]
124160586: ras-like GTP-binding protein Rho1 [K04513]
Pkc53E (124168764): calcium-dependent protein kinase C isoform X1 [K02677; EC 2.7.11.13]
